A KEGG organism pathway
Organism: Streptomyces alfalfae (Prokaryotes > Bacteria > Actinomycetota > Streptomyces)
The steps and any description are KEGG's general ones. This genome's genes are matched to them by orthology.

## Reactions
  O-Phospho-L-serine => N-[(2S)-2-Amino-2-carboxyethyl]-L-glutamate. O-Phospho-L-serine + L-Glutamate <=> N-[(2S)-2-Amino-2-carboxyethyl]-L-glutamate + Orthophosphate (R11705, EC 2.5.1.140). Catalysed by N-(2-amino-2-carboxyethyl)-L-glutamate synthase: A7J05_16515.
  Links L-Aspartate 4-semialdehyde and L-2,4-Diaminobutanoate. L-Glutamate + L-Aspartate 4-semialdehyde <=> 2-Oxoglutarate + L-2,4-Diaminobutanoate (R06977, EC 2.6.1.76). Catalysed by diaminobutyrate-2-oxoglutarate transaminase: A7J05_10085, A7J05_27600.
  Links L-2,4-Diaminobutanoate and 1,3-Diaminopropane. L-2,4-Diaminobutanoate <=> 1,3-Diaminopropane + CO2 (R07650, EC 4.1.1.86). Catalysed by L-2,4-diaminobutyrate decarboxylase: A7J05_08200, A7J05_26835.
  Cadaverine + FADH2 + Oxygen <=> N-Hydroxycadaverine + FAD + H2O (R13598, EC 1.14.13.-). Catalysed by putrescine/cadaverine/1,3-diaminopropane N-hydroxylase: A7J05_26840.

Name of this pathway: Biosynthesis of various siderophores - Streptomyces alfalfae
KEGG pathway ssia00975
Class: Metabolism > Biosynthesis of other secondary metabolites
